Pyruvate metabolism - Ktedonobacteria bacterium brp13
KEGG pathway kbb00620
Organism: Ktedonobacteria bacterium brp13 (Prokaryotes > Bacteria > Chloroflexota > unclassified Ktedonobacteria)
Derived from the reference map by orthology, which does not show that the pathway is active here.
Class: Metabolism > Carbohydrate metabolism

Pyruvate oxidation, pyruvate => acetyl-CoA (module M00307, complete in this genome):
1) Pyruvate + Thiamin diphosphate => 2-(alpha-Hydroxyethyl)thiamine diphosphate. Pyruvate + Thiamin diphosphate <=> 2-(alpha-Hydroxyethyl)thiamine diphosphate + CO2 (R00014, EC 1.2.4.1). Catalysed by pyruvate dehydrogenase E1 component subunit alpha: ccbrp13_11210, pdhA (ccbrp13_35500); pyruvate dehydrogenase E1 component subunit beta: ccbrp13_11220, ccbrp13_35490.
2) 2-(alpha-Hydroxyethyl)thiamine diphosphate + Enzyme N6-(lipoyl)lysine <=> [Dihydrolipoyllysine-residue acetyltransferase] S-acetyldihydrolipoyllysine + Thiamin diphosphate (R03270, EC 1.2.4.1). Catalysed by pyruvate dehydrogenase E1 component subunit alpha: ccbrp13_11210, pdhA; pyruvate dehydrogenase E1 component subunit beta: ccbrp13_11220, ccbrp13_35490.
3) [Dihydrolipoyllysine-residue acetyltransferase] S-acetyldihydrolipoyllysine <=> Acetyl-CoA + Enzyme N6-(dihydrolipoyl)lysine. Acetyl-CoA + Enzyme N6-(dihydrolipoyl)lysine <=> CoA + [Dihydrolipoyllysine-residue acetyltransferase] S-acetyldihydrolipoyllysine (R02569, EC 2.3.1.12). Catalysed by pyruvate dehydrogenase E2 component (dihydrolipoyllysine-residue acetyltransferase): ccbrp13_01880, ccbrp13_11230, ccbrp13_35480.
- Alternative to steps 1-3: Pyruvate => Acetyl-CoA. Pyruvate + CoA + NAD+ <=> Acetyl-CoA + CO2 + NADH + H+ (R00209, EC 1.2.1.104). Catalysed by pyruvate dehydrogenase E1 component subunit alpha: ccbrp13_11210, pdhA; pyruvate dehydrogenase E1 component subunit beta: ccbrp13_11220, ccbrp13_35490; dihydrolipoyl dehydrogenase: acoL (ccbrp13_38100); pyruvate dehydrogenase E2 component (dihydrolipoyllysine-residue acetyltransferase): ccbrp13_01880, ccbrp13_11230, ccbrp13_35480. Alternatively: 2 Reduced ferredoxin + Acetyl-CoA + CO2 + 2 H+ <=> 2 Oxidized ferredoxin + Pyruvate + CoA (R01196, EC 1.2.7.11). Catalysed by 2-oxoglutarate/2-oxoacid ferredoxin oxidoreductase subunit alpha: ccbrp13_64560; 2-oxoglutarate/2-oxoacid ferredoxin oxidoreductase subunit beta: ccbrp13_64550.
4) Enzyme N6-(dihydrolipoyl)lysine <=> Enzyme N6-(lipoyl)lysine. Enzyme N6-(dihydrolipoyl)lysine + NAD+ <=> Enzyme N6-(lipoyl)lysine + NADH + H+ (R07618, EC 1.8.1.4). Catalysed by dihydrolipoyl dehydrogenase: acoL.

CAM (Crassulacean acid metabolism), dark (module M00168, complete in this genome):
1) Phosphoenolpyruvate + CO2 => Oxaloacetate. Orthophosphate + Oxaloacetate <=> H2O + Phosphoenolpyruvate + CO2 (R00345, EC 4.1.1.31). Catalysed by phosphoenolpyruvate carboxylase: ppc (ccbrp13_54550).
2) Oxaloacetate <=> (S)-Malate. (S)-Malate + NAD+ <=> Oxaloacetate + NADH + H+ (R00342, EC 1.1.1.37). Catalysed by malate dehydrogenase: mdh (ccbrp13_40710).

Further reactions:
- Pyruvate <=> Phosphoenolpyruvate. ATP + Pyruvate + Orthophosphate <=> AMP + Phosphoenolpyruvate + Diphosphate (R00206, EC 2.7.9.1). Catalysed by pyruvate, orthophosphate dikinase: ccbrp13_39820.
- Acetyl phosphate <=> Acetate. ATP + Acetate <=> ADP + Acetyl phosphate (R00315, EC 2.7.2.1). Catalysed by acetate kinase: ackA (ccbrp13_38540).
- Phosphoenolpyruvate => Pyruvate. ATP + Pyruvate <=> ADP + Phosphoenolpyruvate (R00200, EC 2.7.1.40). Catalysed by pyruvate kinase: ccbrp13_23870.
- Acetyl phosphate => Acetate. Acetyl phosphate + H2O <=> Acetate + Orthophosphate (R00317, EC 3.6.1.7). Catalysed by acylphosphatase: ccbrp13_59130.
- Acetate <=> Acetyl-CoA. ATP + Acetate + CoA <=> ADP + Acetyl-CoA + Orthophosphate (R00229, EC 6.2.1.13). Catalysed by acetate---CoA ligase (ADP-forming): ccbrp13_19240.
- Acetate <=> Acetyl adenylate. ATP + Acetate <=> Diphosphate + Acetyl adenylate (R00316, EC 6.2.1.1). Catalysed by acetyl-CoA synthetase: ccbrp13_67700.
- Acetyl adenylate <=> Acetyl-CoA. Acetyl adenylate + CoA <=> AMP + Acetyl-CoA (R00236, EC 6.2.1.1). Catalysed by acetyl-CoA synthetase: ccbrp13_67700.
- Acetyl-CoA => Acetoacetyl-CoA. 2 Acetyl-CoA <=> CoA + Acetoacetyl-CoA (R00238, EC 2.3.1.9). Catalysed by acetyl-CoA C-acetyltransferase: ccbrp13_39760.
- Acetyl-CoA => (R)-2-Hydroxybutane-1,2,4-tricarboxylate. Acetyl-CoA + H2O + 2-Oxoglutarate <=> (R)-2-Hydroxybutane-1,2,4-tricarboxylate + CoA (R00271, EC 2.3.3.14). Catalysed by homocitrate synthase: ccbrp13_35950.
- Acetyl-CoA => (S)-Malate. (S)-Malate + CoA <=> Acetyl-CoA + H2O + Glyoxylate (R00472, EC 2.3.3.9). Catalysed by malate synthase: ccbrp13_07120, ccbrp13_37890.
- (S)-Malate <=> Pyruvate. (S)-Malate + NAD+ <=> Pyruvate + CO2 + NADH + H+ (R00214, EC 1.1.1.38). Catalysed by malate dehydrogenase (oxaloacetate-decarboxylating): malS (ccbrp13_04200).
- Acetyl-CoA => Malonyl-CoA. ATP + Acetyl-CoA + HCO3- <=> ADP + Orthophosphate + Malonyl-CoA (R00742, EC 6.4.1.2). Catalysed by acetyl-CoA carboxylase, biotin carboxylase subunit: ccbrp13_48140, accC_1 (ccbrp13_49660), accC_2 (ccbrp13_66640); acetyl-CoA carboxylase carboxyl transferase subunit alpha: accA_1 (ccbrp13_03500), accA_2 (ccbrp13_64090), accA_3 (ccbrp13_66630); acetyl-CoA carboxylase carboxyl transferase subunit beta: accD_1 (ccbrp13_64100), accD_2 (ccbrp13_66620); acetyl-CoA carboxylase biotin carboxyl carrier protein: accB_1 (ccbrp13_48120), ccbrp13_55350, ccbrp13_58240, accB_2 (ccbrp13_66650), ccbrp13_66660.
- Acetyl-CoA => alpha-Isopropylmalate. alpha-Isopropylmalate + CoA <=> Acetyl-CoA + 3-Methyl-2-oxobutanoic acid + H2O (R01213, EC 2.3.3.13). Catalysed by 2-isopropylmalate synthase: ccbrp13_26730, leuA (ccbrp13_69510).
- (R)-Lactate => Pyruvate. (R)-Lactate + 2 Ferricytochrome c <=> Pyruvate + 2 Ferrocytochrome c + 2 H+ (R00197, EC 1.1.2.4). Catalysed by D-lactate dehydrogenase (cytochrome): ccbrp13_48180.
- Oxaloacetate <=> Phosphoenolpyruvate. ATP + Oxaloacetate <=> ADP + Phosphoenolpyruvate + CO2 (R00341, EC 4.1.1.49). Catalysed by phosphoenolpyruvate carboxykinase (ATP): pckA2_1 (ccbrp13_45740), pckA2_2 (ccbrp13_69180).
- Phosphoenolpyruvate => Pyruvate. Nucleoside triphosphate + Pyruvate <=> NDP + Phosphoenolpyruvate (R02320, EC 2.7.1.40). Catalysed by pyruvate kinase: ccbrp13_23870.
- Oxaloacetate <=> Phosphoenolpyruvate. GTP + Oxaloacetate <=> GDP + Phosphoenolpyruvate + CO2 (R00431, EC 4.1.1.32). Catalysed by phosphoenolpyruvate carboxykinase (GTP): pckG (ccbrp13_67260).
- Oxaloacetate <=> Phosphoenolpyruvate. ITP + Oxaloacetate <=> IDP + Phosphoenolpyruvate + CO2 (R00726, EC 4.1.1.32). Catalysed by phosphoenolpyruvate carboxykinase (GTP): pckG.
- (S)-Malate <=> Fumarate. (S)-Malate <=> Fumarate + H2O (R01082, EC 4.2.1.2). Catalysed by fumarate hydratase, class II: fumC_1 (ccbrp13_04210), fumC_2 (ccbrp13_45000).
- (S)-Lactate => Acetate. (S)-Lactate + Oxygen <=> Acetate + CO2 + H2O (R00319, EC 1.13.12.4). Catalysed by lactate 2-monooxygenase: ccbrp13_35540.
- Acetaldehyde <=> Acetate. Acetaldehyde + NAD+ + H2O <=> Acetate + NADH + H+ (R00710, EC 1.2.1.3). Catalysed by aldehyde dehydrogenase (NAD+): ccbrp13_01630, dhaS (ccbrp13_66940).
- Ethanol <=> Acetaldehyde. Ethanol + NAD+ <=> Acetaldehyde + NADH + H+ (R00754, EC 1.1.1.1). Catalysed by S-(hydroxymethyl)glutathione dehydrogenase / alcohol dehydrogenase: ccbrp13_57130, ccbrp13_57150.
- (R)-S-Lactoylglutathione => (R)-Lactate. (R)-S-Lactoylglutathione + H2O <=> Glutathione + (R)-Lactate (R01736, EC 3.1.2.6). Catalysed by hydroxyacylglutathione hydrolase: ccbrp13_42580.
- Methylglyoxal => Pyruvate. Methylglyoxal + NAD+ + H2O <=> Pyruvate + NADH + H+ (R00203, EC 1.2.1.22). Catalysed by lactaldehyde dehydrogenase / glycolaldehyde dehydrogenase: ccbrp13_57210.
- (S)-Lactaldehyde => (S)-Lactate. (S)-Lactaldehyde + NAD+ + H2O <=> (S)-Lactate + NADH + H+ (R01446, EC 1.2.1.22). Catalysed by lactaldehyde dehydrogenase / glycolaldehyde dehydrogenase: ccbrp13_57210.
- (R)-S-Lactoylglutathione <=> Methylglyoxal. (R)-S-Lactoylglutathione <=> Glutathione + Methylglyoxal (R02530, EC 4.4.1.5). Catalysed by lactoylglutathione lyase: ccbrp13_64700.

Compounds on the reference map, across all species:
Pyruvate; Acetyl-CoA; Acetate; Oxaloacetate; Succinate; Formate; Thiamin diphosphate; Phosphoenolpyruvate; Malonyl-CoA; Acetaldehyde; Fumarate; (S)-Malate; (S)-Lactate; Acetyl phosphate; (R)-Lactate; Acetoacetyl-CoA; (S)-Lactaldehyde; Ethanol; Methylglyoxal; (R)-Lactaldehyde; (R)-2-Hydroxybutane-1,2,4-tricarboxylate; (R)-2-Ethylmalate; alpha-Isopropylmalate; Acetylenedicarboxylate; (R)-S-Lactoylglutathione; 2-Hydroxyethylenedicarboxylate; 2-(alpha-Hydroxyethyl)thiamine diphosphate; Acetyl adenylate; 2-Propylmalate; Enzyme N6-(lipoyl)lysine; Enzyme N6-(dihydrolipoyl)lysine; [Dihydrolipoyllysine-residue acetyltransferase] S-acetyldihydrolipoyllysine

Modules complete in this genome:
- CAM (Crassulacean acid metabolism), dark (M00168)
- Pyruvate oxidation, pyruvate => acetyl-CoA (M00307)

Related pathways:
- Glycolysis / Gluconeogenesis; Citrate cycle (TCA cycle); Fatty acid biosynthesis; Alanine, aspartate and glutamate metabolism; Glycine, serine and threonine metabolism; Valine, leucine and isoleucine biosynthesis; Lysine biosynthesis; Glyoxylate and dicarboxylate metabolism; Propanoate metabolism; Butanoate metabolism; Nicotinate and nicotinamide metabolism; Biosynthesis of type II polyketide backbone
